quercetin sulfate biosynthesis

Organism: Zea mays Oh43
Source: MaizeGDB_E2P2_Oh43 E2P2 pathway table (computationally predicted pathway/genome database)

Identifier: PWY-6199
Synonyms: quercetin sulphate biosynthesis
Pathway class: Flavonol Biosynthesis
Linked pathways: quercetin -> flavonol biosynthesis -> quercetin glycoside biosynthesis (Arabidopsis) -> methylquercetin biosynthesis
Evidence in the reference record: experimental
References: PMID 17095238, 1309801, 1741382, 16666908

Summary (from the reference record of this pathway):
Flavonoids are a class of plant secondary metabolites widely distributed in the plant kingdom. Over 10,000 flavonoids have been described in the literature [PMID 17587669]. They display important functions as attractants for pollinators, protective agents against UV light and various pathogens, antibiotics, and signal molecules involved in symbiosis with Rhizobia. Apart from their biological functions, they are also known for their antioxidant and anticancer and other bioactivities in humans. Flavonoids are usually found as water-soluble glycosides. However, the occurrence of methoxylated, acylated or sulfated derivatives of flavonoids have also been reported in plants. The presence of over 80 different flavonoids sulfates has been reported from various plant species. Enzymatic sulfonation of flavonoids is catalyzed by a family of sulfotransferases (STs) that transfer the sulfonate group of 3'-phosphoadenylyl-sulfate to the hydroxyl group of a flavonoid to produce a sulfate flavonoid ester.

Reaction steps:
1. quercetin + 3'-phosphoadenylyl-sulfate => H+ + adenosine 3',5'-bisphosphate + quercetin 3-sulfate (EC 2.8.2.25; FLAVONOL-3-SULFOTRANSFERASE-RXN)
   enzyme: flavonol 3-sulfotransferase, encoded by Zm00039ab053380, Zm00039ab123490, Zm00039ab142800, Zm00039ab142810, Zm00039ab142850, Zm00039ab333700
2. quercetin 3-sulfate + 3'-phosphoadenylyl-sulfate => adenosine 3',5'-bisphosphate + H+ + quercetin-3,3'-bissulfate (EC 2.8.2.26; 2.8.2.26-RXN)
   no enzyme is linked to this step in the database
3. quercetin-3,3'-bissulfate + 3'-phosphoadenylyl-sulfate => adenosine 3',5'-bisphosphate + quercetin 3,3',7-trissulfate (EC 2.8.2.28; 2.8.2.28-RXN)
   no enzyme is linked to this step in the database
4. quercetin 3,3',7-trissulfate + 3'-phosphoadenylyl-sulfate => adenosine 3',5'-bisphosphate + H+ + quercetin 3, 3', 4', 7-tetrasulfate (RXN-10132)
   no enzyme is linked to this step in the database
5. quercetin 3-sulfate + 3'-phosphoadenylyl-sulfate => adenosine 3',5'-bisphosphate + H+ + quercetin-3,4'-bissulfate (EC 2.8.2.27; 2.8.2.27-RXN)
   no enzyme is linked to this step in the database
   follows step 1
6. quercetin-3,4'-bissulfate + 3'-phosphoadenylyl-sulfate => adenosine 3',5'-bisphosphate + quercetin 3, 4', 7-trisulfate (RXN-10130)
   no enzyme is linked to this step in the database
7. quercetin 3, 4', 7-trisulfate + 3'-phosphoadenylyl-sulfate => adenosine 3',5'-bisphosphate + H+ + quercetin 3, 3', 4', 7-tetrasulfate (RXN-10131)
   no enzyme is linked to this step in the database
8. S-adenosyl-L-methionine + quercetin => H+ + isorhamnetin + S-adenosyl-L-homocysteine (EC 2.1.1.42; RXN-8262)
   no enzyme is linked to this step in the database
9. isorhamnetin + 3'-phosphoadenylyl-sulfate => adenosine 3',5'-bisphosphate + H+ + isorhamnetin 3-sulfate (RXN-10138)
   no enzyme is linked to this step in the database
10. isorhamnetin 3-sulfate + 3'-phosphoadenylyl-sulfate => H+ + adenosine 3',5'-bisphosphate + isorhamnetin 3, 4'-bisulfate (RXN-10244)
   no enzyme is linked to this step in the database

Genes (6): Zm00039ab053380, Zm00039ab123490, Zm00039ab142800, Zm00039ab142810, Zm00039ab142850, Zm00039ab333700
